Riboflavin biosynthesis in Desulfobacula phenolica

Class: Cofactor biosynthesis. Proteins placed by automatic annotation (unreviewed entries).

Sub-pathway: 2-hydroxy-3-oxobutyl phosphate from D-ribulose 5-phosphate
Step 1 of 1: 3,4-dihydroxy-2-butanone-4-phosphate synthase (EC 4.1.99.12). Genes: ribB (SAMN04487931_104301, A0A1H2FRI6)
  D-ribulose 5-phosphate = (2S)-2-hydroxy-3-oxobutyl phosphate + formate + H(+) [RHEA:18457]
Step 1 of 1: 3,4-dihydroxy-2-butanone-4-phosphate synthase (EC 4.1.99.12); GTP cyclohydrolase II (EC 3.5.4.25). Genes: ribBA (SAMN04487931_106233, A0A1H2HGS5)
  D-ribulose 5-phosphate = (2S)-2-hydroxy-3-oxobutyl phosphate + formate + H(+) [RHEA:18457]
  GTP + 4 H2O = 2,5-diamino-6-hydroxy-4-(5-phosphoribosylamino)-pyrimidine + formate + 2 phosphate + 3 H(+) [RHEA:23704]

Sub-pathway: 5-amino-6-(D-ribitylamino)uracil from GTP
Step 2 of 4: diaminohydroxyphosphoribosylaminopyrimidine deaminase (EC 3.5.4.26); 5-amino-6-(5-phosphoribosylamino)uracil reductase (EC 1.1.1.193). Genes: SAMN04487931_106235 (A0A1H2HGJ7)
  2,5-diamino-6-hydroxy-4-(5-phosphoribosylamino)-pyrimidine + H2O + H(+) = 5-amino-6-(5-phospho-D-ribosylamino)uracil + NH4(+) [RHEA:21868]
  5-amino-6-(5-phospho-D-ribitylamino)uracil + NADP(+) = 5-amino-6-(5-phospho-D-ribosylamino)uracil + NADPH + H(+) [RHEA:17845]

Sub-pathway: riboflavin from 2-hydroxy-3-oxobutyl phosphate and 5-amino-6-(D-ribitylamino)uracil
Step 1 of 2: 6,7-dimethyl-8-ribityllumazine synthase (EC 2.5.1.78). Genes: ribH (SAMN04487931_106232, A0A1H2HGC3)
  (2S)-2-hydroxy-3-oxobutyl phosphate + 5-amino-6-(D-ribitylamino)uracil = 6,7-dimethyl-8-(1-D-ribityl)lumazine + phosphate + 2 H2O + H(+) [RHEA:26152]
